# Pantothenate and CoA Biosynthesis (SMP0318789, PW324457)

Organism: Citrobacter amalonaticus Y19
Category: Metabolite Pathway / Metabolic
Propagated by homology from SMP0000848

## Description
The CoA biosynthesis requires compounds from two other pathways: aspartate metabolism and valine biosynthesis. It requires a Beta-Alanine and R-pantoate. The compound (R)-pantoate is generated in two reactions, as shown by the interaction of alpha-ketoisovaleric acid, 5,10 methylene-THF and water through a 3-methyl-2-oxobutanoate hydroxymethyltransferase resulting in a tetrahydrofolic acid and a 2-dehydropantoate. 2-dehydropantoate interacts with hydrogen through a NADPH driven acetohydroxy acid isomeroreductase resulting in the release of NADP and R-pantoate. On the other hand L-aspartic acid interacts with a hydrogen ion and gets decarboxylated through an Aspartate 1- decarboxylase resulting in a carbon dioxide and a Beta-alanine. Beta-alanine and R-pantoate interact with an ATP driven pantothenate synthetase resulting in pyrophosphate, AMP, hydrogen ion and pantothenic acid. Pantothenic acid is phosphorylated through a ATP-driven pantothenate kinase resulting in a ADP, a hydrogen ion and D-4'-Phosphopantothenate. The latter interacts with a CTP and a L-cysteine resulting in a fused 4'phosphopantothenoylcysteine decarboxylase and phosphopantothenoylcysteine synthetase resulting in a hydrogen ion, a pyrophosphate, a CMP and 4-phosphopantothenoylcysteine. The latter compound interacts with a hydrogen ion through a fused 4'-phosphopantothenoylcysteine decarboxylase and phosphopantothenoylcysteine synthetase resulting in the release of carbon dioxide and 4-phosphopantetheine. 4-phosphopantetheine reacts with ATP, hydrogen ion and an phosphopantetheine adenylyltransferase resulting in a release of pyrophosphate, and dephospho-CoA. Dephospho-CoA reacts with an ATP driven dephospho-CoA kinase resulting in a ADP , a hydrogen ion and a Coenzyme A. Dephospho-CoA also reacts with 2-(5''-triphosphoribosyl)-3'-dephosphocoenzyme-A synthase (citG) to form both adenine and 2'-(5-Triphosphoribosyl)-3'-dephospho-CoA. In this pathway, all enzymes are essential for the cell growth. Biosynthetic pathway for producing CoA is same for most organisms (with exception of differences in the functionality of involved enzymes). In plants, every step is catalyzed by monofunctional enzymes instead of biofunctional enzymes.

## Reactions among these elements
1. 4'-phosphopantetheine + Adenosine triphosphate + Hydrogen Ion => Pyrophosphate + Dephospho-CoA; enzyme: phosphopantetheine adenylyltransferase
2. Dephospho-CoA + Adenosine triphosphate => Hydrogen Ion + Adenosine diphosphate + Coenzyme A; enzyme: dephospho-CoA kinase
3. L-Aspartic acid + Hydrogen Ion => Carbon dioxide + β-alanine; enzyme: aspartate 1-decarboxylase

## Compounds and other labels in the diagram
(R)-pantoate; 2'-(5-Triphosphoribosyl)-3'-dephospho-CoA; 2,3-Dihydroxyisovaleric acid; 2-dehydropantoate; 4'-phosphopantetheine; 4'-Phosphopantothenoylcysteine; 5,10-Methylene-THF; Adenine; Adenosine diphosphate; Adenosine monophosphate; Adenosine triphosphate; Aspartate; Carbon dioxide; Coenzyme A; Cytidine monophosphate; Cytidine triphosphate; D-4'-Phosphopantothenate; Dephospho-CoA; Hydrogen Ion; L-Aspartic acid; L-Cysteine; NADP; NADPH; Pantothenic acid; Pyrophosphate; Tetrahydrofolic acid; Water; α-Ketoisovaleric acid; β-Alanine